2-deoxy-D-ribose 1-phosphate degradation in Leptotrichia trevisanii

Class: Carbohydrate degradation. Proteins placed by automatic annotation (unreviewed entries).

Sub-pathway: D-glyceraldehyde 3-phosphate and acetaldehyde from 2-deoxy-alpha-D-ribose 1-phosphate
Step 2 of 2: deoxyribose-phosphate aldolase (EC 4.1.2.4). Genes: deoC (JMUB3870_1708, A0A510K1Q3)
  2-deoxy-D-ribose 5-phosphate = D-glyceraldehyde 3-phosphate + acetaldehyde [RHEA:12821]
